L-valine biosynthesis in Phytoactinopolyspora halophila

Class: Amino-acid biosynthesis. Proteins placed by automatic annotation (unreviewed entries).

Sub-pathway: L-valine from pyruvate
Step 1 of 4: acetolactate synthase (EC 2.2.1.6). Genes: DPM12_21690 (A0A329QAR6), DPM12_21695 (A0A329QG87)
  2 pyruvate + H(+) = (2S)-2-acetolactate + CO2 [RHEA:25249]
Step 2 of 4: ketol-acid reductoisomerase (NADP(+)) (EC 1.1.1.86); ketol-acid reductoisomerase [NAD(P)(+)] (EC 1.1.1.383). Genes: ilvC (DPM12_21685, A0A329QAG4)
  (2R)-2,3-dihydroxy-3-methylbutanoate + NADP(+) = (2S)-2-acetolactate + NADPH + H(+) [RHEA:22068]
  (2R,3R)-2,3-dihydroxy-3-methylpentanoate + NADP(+) = (S)-2-ethyl-2-hydroxy-3-oxobutanoate + NADPH + H(+) [RHEA:13493]
Step 3 of 4: dihydroxy-acid dehydratase (EC 4.2.1.9). Genes: ilvD (DPM12_21735, A0A329QAH5), ilvD (DPM12_06440, A0A329R0D4)
  (2R,3R)-2,3-dihydroxy-3-methylpentanoate = (S)-3-methyl-2-oxopentanoate + H2O [RHEA:27694]
  (2R)-2,3-dihydroxy-3-methylbutanoate = 3-methyl-2-oxobutanoate + H2O [RHEA:24809]
Step 4 of 4: branched-chain-amino-acid transaminase (EC 2.6.1.42). Genes: DPM12_21190 (A0A329QDZ3)
  L-leucine + 2-oxoglutarate = 4-methyl-2-oxopentanoate + L-glutamate [RHEA:18321]
  L-valine + 2-oxoglutarate = 3-methyl-2-oxobutanoate + L-glutamate [RHEA:24813]
  L-isoleucine + 2-oxoglutarate = (S)-3-methyl-2-oxopentanoate + L-glutamate [RHEA:24801]
